Organism: Coffea canephora
Source: MapMan bin assignment (PLAZA 5.0)

Genes assigned to this bin (1):
- Cc10_g12660

MapMan bin: Protein translocation > chloroplast > inner envelope Sec2 post-import insertion system > component SecA2
Identifier: 23.1.4.1
Parent bin: Protein translocation > chloroplast > inner envelope Sec2 post-import insertion system
